A KEGG organism pathway
Organism: Molossus molossus (Pallas's mastiff bat) (Eukaryotes > Animals > Mammals > Chiroptera)
The steps and any description are KEGG's general ones. This genome's genes are matched to them by orthology.

Interactions and regulation (reference wiring, genes placed by orthology):
- RFNG/MFNG/LFNG activates and inhibits NOTCH1 group (NOTCH1, NOTCH2, NOTCH3, NOTCH4).
- NOTCH1 group activates DTX3L group (DTX3L, DTX1, DTX2, DTX4, DTX3).
- NOTCH1 group is linked to RBPJL/RBPJ via Notch intracellular domain.
- RBPJL/RBPJ induces expression of HES1/HES5, PTCRA and HEYL/HEY2/HEY1.
- RBPJL/RBPJ binds SNW1.
- DLL1/DLL4/DLL3 activates NOTCH1 group.
- JAG1/JAG2 activates and inhibits NOTCH1 group.
- ADAM17 activates NOTCH1 group.
- NUMB/NUMBL inhibits NOTCH1 group.
- The complex of APH1B/APH1A/118633455 [APH1] + PSEN1/PSEN2 + PSENEN/118621416 [PSENEN] + NCSTN activates NOTCH1 group.
- The complex of CREBBP group (CREBBP, EP300, KAT2B, KAT2A) + MAML2/MAML1/MAML3 activates RBPJL/RBPJ.
- DVL3/DVL2/DVL1 inhibits NOTCH1 group.
- The complex of HDAC1/HDAC2/118624162 [HDAC1_2] + CTBP2/CTBP1 inhibits RBPJL/RBPJ.
- HES1 inhibits RBPJL/RBPJ.
- The complex of HDAC1/HDAC2/118624162 [HDAC1_2] + TLE1 group (TLE1, TLE2, TLE7, TLE6, TLE3, 118630279 [GRO]) inhibits RBPJL/RBPJ.
- The complex of HDAC1/HDAC2/118624162 [HDAC1_2] + CIRSR + NCOR2 inhibits RBPJL/RBPJ.
- ATXN1/ATXN1L inhibits RBPJL/RBPJ.

Genes:
- DLL1 (118621569): LOW QUALITY PROTEIN: delta-like protein 1 [K06051]
- DLL4 (118637097): delta-like protein 4 [K06051]
- DLL3 (118638401): delta-like protein 3 [K06051]
- JAG1 (118618635): protein jagged-1 [K06052]
- JAG2 (118632099): protein jagged-2 isoform X1 [K21635]
- RFNG (118634311): beta-1,3-N-acetylglucosaminyltransferase radical fringe isoform X1 [K05948; EC 2.4.1.222]
- MFNG (118624274): beta-1,3-N-acetylglucosaminyltransferase manic fringe [K05948; EC 2.4.1.222]
- LFNG (118616306): beta-1,3-N-acetylglucosaminyltransferase lunatic fringe isoform X1 [K05948; EC 2.4.1.222]
- NOTCH1 (118629378): neurogenic locus notch homolog protein 1 isoform X1 [K02599]
- NOTCH2 (118636970): neurogenic locus notch homolog protein 2 isoform X1 [K20994]
- NOTCH3 (118616134): neurogenic locus notch homolog protein 3 [K20995]
- NOTCH4 (118621129): neurogenic locus notch homolog protein 4 [K20996]
- RBPJL (118618327): recombining binding protein suppressor of hairless-like protein isoform X1 [K06053]
- RBPJ (118642015): recombining binding protein suppressor of hairless isoform X1 [K06053]
- HES1 (118617337): transcription factor HES-1 [K06054]
- HES5 (118643431): transcription factor HES-5 [K06055]
- HEYL (118627250): hairy/enhancer-of-split related with YRPW motif-like protein isoform X1 [K09091]
- HEY2 (118621217): hairy/enhancer-of-split related with YRPW motif protein 2 [K09091]
- HEY1 (118631566): hairy/enhancer-of-split related with YRPW motif protein 1 isoform X1 [K09091]
- PTCRA (118621372): pre T-cell antigen receptor alpha [K06056]
- DVL3 (118617604): segment polarity protein dishevelled homolog DVL-3 isoform X1 [K02353]
- DVL2 (118634222): segment polarity protein dishevelled homolog DVL-2 isoform X1 [K02353]
- DVL1 (118643400): segment polarity protein dishevelled homolog DVL-1 isoform X1 [K02353]
- NUMB (118629849): protein numb homolog isoform X1 [K06057]
- NUMBL (118638935): numb-like protein [K06057]
- DTX3L (118617365): E3 ubiquitin-protein ligase DTX3L [K06058; EC 2.3.2.27]
- DTX1 (118639965): E3 ubiquitin-protein ligase DTX1 [K06058; EC 2.3.2.27]
- DTX2 (118641844): probable E3 ubiquitin-protein ligase DTX2 isoform X1 [K06058; EC 2.3.2.27]
- DTX4 (118628992): E3 ubiquitin-protein ligase DTX4 [K06058; EC 2.3.2.27]
- DTX3 (118624720): probable E3 ubiquitin-protein ligase DTX3 isoform X1 [K06058; EC 2.3.2.27]
- ADAM17 (118630463): disintegrin and metalloproteinase domain-containing protein 17 isoform X1 [K06059; EC 3.4.24.86]
- PSEN1 (118627610): presenilin-1 isoform X1 [K04505; EC 3.4.23.-]
- PSEN2 (118640601): presenilin-2 isoform X1 [K04522; EC 3.4.23.-]
- 118621416: gamma-secretase subunit PEN-2-like [K06170]
- PSENEN (118638655): gamma-secretase subunit PEN-2 [K06170]
- NCSTN (118636903): nicastrin isoform X1 [K06171]
- 118633455: gamma-secretase subunit APH-1A [K06172]
- APH1B (118629482): gamma-secretase subunit APH-1B [K06172]
- APH1A (118637245): gamma-secretase subunit APH-1A isoform X1 [K06172]
- MAML2 (118628404): mastermind-like protein 2 [K06061]
- MAML1 (118643700): mastermind-like protein 1 [K06061]
- MAML3 (118615495): mastermind-like protein 3 [K06061]
- CREBBP (118641604): CREB-binding protein isoform X1 [K04498; EC 2.3.1.48]
- EP300 (118624243): histone acetyltransferase p300 isoform X1 [K04498; EC 2.3.1.48]
- KAT2B (118633591): histone acetyltransferase KAT2B isoform X1 [K06062; EC 2.3.1.48]
- KAT2A (118634789): histone acetyltransferase KAT2A isoform X1 [K06062; EC 2.3.1.48]
- SNW1 (118637476): SNW domain-containing protein 1 [K06063]
- CTBP2 (118632652): C-terminal-binding protein 2 isoform X1 [K04496; EC 1.1.1.428]
- CTBP1 (118632668): C-terminal-binding protein 1 isoform X1 [K04496; EC 1.1.1.428]
- TLE1 (118629728): transducin-like enhancer protein 1 isoform X1 [K04497]
- TLE2 (118643686): transducin-like enhancer protein 2 isoform X1 [K04497]
- 118630279: transducin-like enhancer protein 4 isoform X1 [K04497]
- TLE7 (118638250): transducin-like enhancer protein 7 [K04497]
- TLE6 (118615763): transducin-like enhancer protein 6 isoform X1 [K04497]
- TLE3 (118616855): transducin-like enhancer protein 3 isoform X1 [K04497]
- NCOR2 (118639790): nuclear receptor corepressor 2 isoform X1 [K06065]
- CIRSR (118625742): corepressor interacting with RBPJ 1 isoform X1 [K06066]
- HDAC1 (118626632): histone deacetylase 1 isoform X1 [K06067; EC 3.5.1.98]
- HDAC2 (118621643): histone deacetylase 2 [K06067; EC 3.5.1.98]
- 118624162: histone deacetylase 2-like [K06067; EC 3.5.1.98]
- ATXN1 (118627204): ataxin-1 [K23616]
- ATXN1L (118639228): ataxin-1-like [K23616]

The pathway described above: Notch signaling pathway - Molossus molossus (Pallas's mastiff bat)
KEGG pathway mmf04330
Class: Environmental Information Processing > Signal transduction

The Notch signaling pathway is an evolutionarily conserved, intercellular signaling mechanism essential for proper embryonic development in all metazoan organisms in the Animal kingdom. The Notch proteins (Notch1-Notch4 in vertebrates) are single-pass receptors that are activated by the Delta (or Delta-like) and Jagged/Serrate families of membrane-bound ligands. They are transported to the plasma membrane as cleaved, but otherwise intact polypeptides. Interaction with ligand leads to two additional proteolytic cleavages that liberate the Notch intracellular domain (NICD) from the plasma membrane. The NICD translocates to the nucleus, where it forms a complex with the DNA binding protein CSL, displacing a histone deacetylase (HDAc)-co-repressor (CoR) complex from CSL. Components of an activation complex, such as MAML1 and histone acetyltransferases (HATs), are recruited to the NICD-CSL complex, leading to the transcriptional activation of Notch target genes.
